Organism: Fasciolopsis buskii. Proteins placed by automatic annotation (unreviewed entries).

Member: glycine hydroxymethyltransferase (EC 2.1.2.1). Genes: FBUS_07828 (A0A8E0RMU9), FBUS_07647 (A0A8E0SA25)
  (6R)-5,10-methylene-5,6,7,8-tetrahydrofolate + glycine + H2O = (6S)-5,6,7,8-tetrahydrofolate + L-serine [RHEA:15481]

Pathway: tetrahydrofolate interconversion (one-carbon metabolism) in Fasciolopsis buskii.
